L-lysine biosynthesis via DAP pathway in Paenibacillus dendritiformis C454

Class: Amino-acid biosynthesis. Proteins placed by automatic annotation (unreviewed entries).

Sub-pathway: (S)-tetrahydrodipicolinate from L-aspartate
Step 1 of 4: aspartate kinase (EC 2.7.2.4). Genes: PDENDC454_11200 (H3SFD5)
  L-aspartate + ATP = 4-phospho-L-aspartate + ADP [RHEA:23776]
Step 3 of 4: 4-hydroxy-tetrahydrodipicolinate synthase (EC 4.3.3.7). Genes: dapA (PDENDC454_19800, H3SK78), dapA (PDENDC454_27313, H3SPF2)
  L-aspartate 4-semialdehyde + pyruvate = (2S,4S)-4-hydroxy-2,3,4,5-tetrahydrodipicolinate + H2O + H(+) [RHEA:34171]
Step 4 of 4: 4-hydroxy-tetrahydrodipicolinate reductase (EC 1.17.1.8). Genes: dapB (PDENDC454_21824, H3SLH6)
  (S)-2,3,4,5-tetrahydrodipicolinate + NADP(+) + H2O = (2S,4S)-4-hydroxy-2,3,4,5-tetrahydrodipicolinate + NADPH + H(+) [RHEA:35331]
  (S)-2,3,4,5-tetrahydrodipicolinate + NAD(+) + H2O = (2S,4S)-4-hydroxy-2,3,4,5-tetrahydrodipicolinate + NADH + H(+) [RHEA:35323]

Sub-pathway: DL-2,6-diaminopimelate from (S)-tetrahydrodipicolinate
Step 1 of 1: diaminopimelate dehydrogenase (EC 1.4.1.16). Genes: PDENDC454_16098 (H3SI51)
  meso-2,6-diaminopimelate + NADP(+) + H2O = (S)-2-amino-6-oxoheptanedioate + NH4(+) + NADPH + H(+) [RHEA:13561]

Sub-pathway: L-lysine from DL-2,6-diaminopimelate
Step 1 of 1: diaminopimelate decarboxylase (EC 4.1.1.20). Genes: lysA (PDENDC454_11540, H3SFK3)
  meso-2,6-diaminopimelate + H(+) = L-lysine + CO2 [RHEA:15101]

Sub-pathway: LL-2,6-diaminopimelate from (S)-tetrahydrodipicolinate (succinylase route)
Step 3 of 3: succinyl-diaminopimelate desuccinylase (EC 3.5.1.18). Genes: PDENDC454_13320 (H3SGK9)
  N-succinyl-(2S,6S)-2,6-diaminopimelate + H2O = (2S,6S)-2,6-diaminopimelate + succinate [RHEA:22608]
